Organism: Oropetium thomaeum
Source: MapMan bin assignment (PLAZA 5.0)

Genes assigned to this bin (2):
- Ot_Chr2_g11006
- Ot_Un131_gn40081

MapMan bin: Protein biosynthesis > ribosome biogenesis > small ribosomal subunit (SSU) > SSU processome > pre-40S ribosomal subunit nuclear assembly > MPP10 module > assembly factor (Mpp10)
Identifier: 17.1.3.2.1.1.3
Parent bin: Protein biosynthesis > ribosome biogenesis > small ribosomal subunit (SSU) > SSU processome > pre-40S ribosomal subunit nuclear assembly > MPP10 module
